RNA processing > RNA surveillance > exosome complex > EXO9 core complex > component RRP45
Brassica rapa, MapMan bin assignment (PLAZA 5.0)

Identifier: 16.4.1.1.5
Parent bin: RNA processing > RNA surveillance > exosome complex > EXO9 core complex

Genes assigned to this bin (2):
- BraA07t30153Z
- BraA09t40705Z
